Nucleotide Metabolism in Propionibacterium cyclohexanicum DSM 16859
Subsystem of EMBL GEMs Propionibacterium cyclohexanicum DSM 16859, a genome-scale metabolic model of Propionibacterium cyclohexanicum DSM 16859. It holds 4 reactions and 4 genes.
The model file names no subsystems; reactions are grouped by the subsystem or pathway that their identifiers have in BiGG, VMH, KEGG or MetaCyc, so a group may be only a fragment of its pathway.

1. Adenylate kinase (Inorganic triphosphate) (ADK2), EC 2.7.4.3
   AMP + Inorganic triphosphate <=> ADP + Diphosphate  (cytosol)
   Genes: WP_091969303.1

2. CMP deaminase (CMPDAi), EC 3.5.4.12
   CMP + H+ + H2O => Ammonium + UMP  (cytosol)
   Genes: WP_091970816.1

3. CTP synthase  NH3 (CTPS1), EC 6.3.4.2
   ATP + Ammonium + UTP => ADP + CTP + 2 H+ + Phosphate  (cytosol)
   Genes: WP_091967976.1

4. 5-Methylcytosine aminohydrolase (MCSNAH), EC 3.5.4.1
   H+ + H2O + 5-Methylcytosine <=> Ammonium + Thymine  (cytosol)
   Genes: WP_091970132.1

Genes: WP_091969303.1, WP_091970816.1, WP_091967976.1, WP_091970132.1